Cell wall biosynthesis in Bacteroides uniformis ERR2230143
Subsystem of AGORA2 Bacteroides uniformis ERR2230143, a genome-scale metabolic model of Bacteroides uniformis ERR2230143, version 2.01. It holds 41 reactions and 24 genes.

reaction | equation | compartment | EC | gene rule | PMID
CDPGLYCGPT: CDP-glycerol polyglycerophosphate glycerophosphotransferase | N-Acetyl-beta-D-mannosaminyl-1,4-N-acetyl-D- glucosaminyldiphosphoundecaprenol + 45 CDPglycerol <-> 45 CMP + 45 H+ + Prenol-45n teichoic acid | cytosol | - | ERR2230143.contigs.RAST.CDS.3714 and unknown gene | -
ALAPGPL: D-alanine-polyphosphoribitol ligase | 45 D-alanine + 45 ATP + Prenol-45n teichoic acid -> 45 AMP + 45 H2O + 45 Diphosphate + Prenol-45n teichoic acid-alanine substituted | cytosol | - | unknown genes and ERR2230143.contigs.RAST.CDS.3957 | -
PGPGT: Polyglycerol-phosphate alpha-glucosyltransferase | Prenol-45n teichoic acid + 45 UDPglucose <-> 45 H+ + Prenol-45n teichoic acid-glucose substituted + 45 UDP | cytosol | - | ERR2230143.contigs.RAST.CDS.718 | -
GLNSP1: glutamine synthetase (uaaAgld) | ATP + Ammonium + Undecaprenyl-diphospho-N-acetylmuramoyl-(N-acetylglucosamine)-L-alanyl-D-glutamyl-L-lysyl-D-alanyl-D-alanine -> ADP + H+ + phosphate + Undecaprenyl-diphospho-N-acetylmuramoyl-(N-acetylglucosamine)-L-alanyl-D-glutaminyl-L-lysyl-D-alanyl-D-alanine | cytosol | 6.3.1.2 | ERR2230143.contigs.RAST.CDS.2653 | -
PGAMT: phosphoglucosamine mutase | D-Glucosamine 1-phosphate <-> D-Glucosamine 6-phosphate | cytosol | 5.4.2.10 | ERR2230143.contigs.RAST.CDS.1384 | -
TDPDRE: DTDP-4-Dehydrorhamnose 3, 5-Epimerase | dTDP-4-dehydro-6-deoxy-alpha-D-glucose(2-) -> dTDP-4-dehydro-6-deoxy-L-mannose(2-) | cytosol | 5.1.3.13 | ERR2230143.contigs.RAST.CDS.2844 | -
TECA2S140: Myristoyl-lipoteichoic acid synthesis n=24 linked glucose substituted | Myristoyllipoteichoic acid (n=24), linked, unsubstituted + 24 UDPglucose <-> 24 H+ + Myristoyllipoteichoic acid (n=24), linked, glucose substituted + 24 UDP | cytosol | - | ERR2230143.contigs.RAST.CDS.718 | -
TECA2S160: Palmitoyl-lipoteichoic acid synthesis n=24 linked glucose substituted | Palmitoyllipoteichoic acid (n=24), linked, unsubstituted + 24 UDPglucose <-> 24 H+ + Palmitoyllipoteichoic acid (n=24), linked, glucose substituted + 24 UDP | cytosol | - | ERR2230143.contigs.RAST.CDS.718 | -
TECA2S180: Stearoyl-lipoteichoic acsd synthesis n=24 linked glucose substituted | Stearoyllipoteichoic acid (n=24), linked, unsubstituted + 24 UDPglucose <-> 24 H+ + Stearoyllipoteichoic acid (n=24), linked, glucose substituted + 24 UDP | cytosol | - | ERR2230143.contigs.RAST.CDS.718 | -
TECA2SAI15: Anteisopentadecanoyl-lipoteichoic acid synthesis n=24 linked glucose substituted | Anteisopentadecanoyllipoteichoic acid (n=24), linked, unsubstituted + 24 UDPglucose <-> Anteisopentadecanoyllipoteichoic acid (n=24), linked, glucose substituted + 24 H+ + 24 UDP | cytosol | - | ERR2230143.contigs.RAST.CDS.718 | -
TECA2SAI17: Anteisoheptadecanoyl-lipoteichoic acid synthesis n=24 linked glucose substituted | Anteisoheptadecanoyllipoteichoic acid (n=24), linked, unsubstituted + 24 UDPglucose <-> Anteisoheptadecanoyllipoteichoic acid (n=24), linked, glucose substituted + 24 H+ + 24 UDP | cytosol | - | ERR2230143.contigs.RAST.CDS.718 | -
TECA2SI14: Isotetradecanoyl-lipoteichoic acid synthesis n=24 linked glucose substituted | Isotetradecanoyllipoteichoic acid (n=24), linked, unsubstituted + 24 UDPglucose <-> 24 H+ + Isotetradecanoyllipoteichoic acid (n=24), linked, glucose substituted + 24 UDP | cytosol | - | ERR2230143.contigs.RAST.CDS.718 | -
TECA2SI15: Isopentadecanoyl-lipoteichoic acid synthesis n=24 linked glucose substituted | Isopentadecanoyllipoteichoic acid (n=24), linked, unsubstituted + 24 UDPglucose <-> 24 H+ + Isopentadecanoyllipoteichoic acid (n=24), linked, glucose substituted + 24 UDP | cytosol | - | ERR2230143.contigs.RAST.CDS.718 | -
TECA2SI16: Isohexadecanoyl-lipoteichoic acid synthesis n=24 linked glucose substituted | Isohexadecanoyllipoteichoic acid (n=24), linked, unsubstituted + 24 UDPglucose <-> 24 H+ + Isohexadecanoyllipoteichoic acid (n=24), linked, glucose substituted + 24 UDP | cytosol | - | ERR2230143.contigs.RAST.CDS.718 | -
TECA2SI17: Isoheptadecanoyl-lipoteichoic acid synthesis n=24 linked glucose substituted | Isoheptadecanoyllipoteichoic acid (n=24), linked, unsubstituted + 24 UDPglucose <-> 24 H+ + Isoheptadecanoyllipoteichoic acid (n=24), linked, glucose substituted + 24 UDP | cytosol | - | ERR2230143.contigs.RAST.CDS.718 | -
TECA5S140: myristoyl-lipoteichoic acid synthesis (n=24), linked, N-acetylglucosamine substituted | Myristoyllipoteichoic acid (n=24), linked, unsubstituted + 24 UDP-N-acetyl-alpha-D-glucosamine(2-) <-> 24 H+ + Myristoyllipoteichoic acid (n=24), linked, N-acetyl-D-glucosamine + 24 UDP | cytosol | 2.7.8.- | ERR2230143.contigs.RAST.CDS.1010 or ERR2230143.contigs.RAST.CDS.2722 or ERR2230143.contigs.RAST.CDS.2990 or ERR2230143.contigs.RAST.CDS.1298 or ERR2230143.contigs.RAST.CDS.1108 or ERR2230143.contigs.RAST.CDS.1011 | -
TECA5S160: palmitoyl-lipoteichoic acid synthesis (n=24), linked, N-acetylglucosamine substituted | Palmitoyllipoteichoic acid (n=24), linked, unsubstituted + 24 UDP-N-acetyl-alpha-D-glucosamine(2-) <-> 24 H+ + Palmitoyllipoteichoic acid (n=24), linked, N-acetyl-D-glucosamine + 24 UDP | cytosol | 2.7.8.- | ERR2230143.contigs.RAST.CDS.2990 or ERR2230143.contigs.RAST.CDS.1011 or ERR2230143.contigs.RAST.CDS.1298 or ERR2230143.contigs.RAST.CDS.1108 or ERR2230143.contigs.RAST.CDS.2722 or ERR2230143.contigs.RAST.CDS.1010 | -
TECA5S180: stearoyl-lipoteichoic acid synthesis (n=24), linked, N-acetylglucosamine substituted | Stearoyllipoteichoic acid (n=24), linked, unsubstituted + 24 UDP-N-acetyl-alpha-D-glucosamine(2-) <-> 24 H+ + Stearoyllipoteichoic acid (n=24), linked, N-acetyl-D-glucosamine + 24 UDP | cytosol | 2.7.8.- | ERR2230143.contigs.RAST.CDS.1010 or ERR2230143.contigs.RAST.CDS.1298 or ERR2230143.contigs.RAST.CDS.2990 or ERR2230143.contigs.RAST.CDS.1108 or ERR2230143.contigs.RAST.CDS.1011 or ERR2230143.contigs.RAST.CDS.2722 | -
TECA5SAI15: anteisopentadecanoyl-lipoteichoic acid synthesis (n=24), linked, N-acetylglucosamine substituted | Anteisopentadecanoyllipoteichoic acid (n=24), linked, unsubstituted + 24 UDP-N-acetyl-alpha-D-glucosamine(2-) <-> Anteisopentadecanoyllipoteichoic acid (n=24), linked, N-acetyl-D-glucosamine + 24 H+ + 24 UDP | cytosol | 2.7.8.- | ERR2230143.contigs.RAST.CDS.1010 or ERR2230143.contigs.RAST.CDS.2990 or ERR2230143.contigs.RAST.CDS.1108 or ERR2230143.contigs.RAST.CDS.1298 or ERR2230143.contigs.RAST.CDS.1011 or ERR2230143.contigs.RAST.CDS.2722 | -
TECA5SAI17: anteisoheptadecanoyl-lipoteichoic acid synthesis (n=24), linked, N-acetylglucosamine substituted | Anteisoheptadecanoyllipoteichoic acid (n=24), linked, unsubstituted + 24 UDP-N-acetyl-alpha-D-glucosamine(2-) <-> Anteisoheptadecanoyllipoteichoic acid (n=24), linked, N-acetyl-D-glucosamine + 24 H+ + 24 UDP | cytosol | 2.7.8.- | ERR2230143.contigs.RAST.CDS.1010 or ERR2230143.contigs.RAST.CDS.1298 or ERR2230143.contigs.RAST.CDS.2990 or ERR2230143.contigs.RAST.CDS.1108 or ERR2230143.contigs.RAST.CDS.1011 or ERR2230143.contigs.RAST.CDS.2722 | -
TECA5SI14: isotetradecanoyl-lipoteichoic acid synthesis (n=24), linked, N-acetylglucosamine substituted | Isotetradecanoyllipoteichoic acid (n=24), linked, unsubstituted + 24 UDP-N-acetyl-alpha-D-glucosamine(2-) <-> 24 H+ + Isotetradecanoyllipoteichoic acid (n=24), linked, N-acetyl-D-glucosamine + 24 UDP | cytosol | 2.7.8.- | ERR2230143.contigs.RAST.CDS.2722 or ERR2230143.contigs.RAST.CDS.2990 or ERR2230143.contigs.RAST.CDS.1298 or ERR2230143.contigs.RAST.CDS.1011 or ERR2230143.contigs.RAST.CDS.1108 or ERR2230143.contigs.RAST.CDS.1010 | -
TECA5SI15: isopentadecanoyl-lipoteichoic acid synthesis (n=24), linked, N-acetylglucosamine substituted | Isopentadecanoyllipoteichoic acid (n=24), linked, unsubstituted + 24 UDP-N-acetyl-alpha-D-glucosamine(2-) <-> 24 H+ + Isopentadecanoyllipoteichoic acid (n=24), linked, N-acetyl-D-glucosamine + 24 UDP | cytosol | 2.7.8.- | ERR2230143.contigs.RAST.CDS.1010 or ERR2230143.contigs.RAST.CDS.2990 or ERR2230143.contigs.RAST.CDS.1298 or ERR2230143.contigs.RAST.CDS.1011 or ERR2230143.contigs.RAST.CDS.1108 or ERR2230143.contigs.RAST.CDS.2722 | -
TECA5SI16: isohexadecanoyl-lipoteichoic acid synthesis (n=24), linked, N-acetylglucosamine substituted | Isohexadecanoyllipoteichoic acid (n=24), linked, unsubstituted + 24 UDP-N-acetyl-alpha-D-glucosamine(2-) <-> 24 H+ + Isohexadecanoyllipoteichoic acid (n=24), linked, N-acetyl-D-glucosamine + 24 UDP | cytosol | 2.7.8.- | ERR2230143.contigs.RAST.CDS.1010 or ERR2230143.contigs.RAST.CDS.2990 or ERR2230143.contigs.RAST.CDS.1108 or ERR2230143.contigs.RAST.CDS.1298 or ERR2230143.contigs.RAST.CDS.1011 or ERR2230143.contigs.RAST.CDS.2722 | -
TECA5SI17: isoheptadecanoyl-lipoteichoic acid synthesis (n=24), linked, N-acetylglucosamine substituted | Isoheptadecanoyllipoteichoic acid (n=24), linked, unsubstituted + 24 UDP-N-acetyl-alpha-D-glucosamine(2-) <-> 24 H+ + Isoheptadecanoyllipoteichoic acid (n=24), linked, N-acetyl-D-glucosamine + 24 UDP | cytosol | 2.7.8.- | ERR2230143.contigs.RAST.CDS.1010 or ERR2230143.contigs.RAST.CDS.2990 or ERR2230143.contigs.RAST.CDS.1298 or ERR2230143.contigs.RAST.CDS.1108 or ERR2230143.contigs.RAST.CDS.1011 or ERR2230143.contigs.RAST.CDS.2722 | -
TEICH45: teichuronic acid n=45 unlinked GalNAc-GlcA repeated | 45 UDP-N-acetyl-D-galactosamine(2-) + 45 UDP-D-glucuronate <-> 45 H+ + teichuronic acid (GlcA + GalNac, 45 repeating unit) + 45 UDP + 45 UMP | cytosol | - | unknown genes and ERR2230143.contigs.RAST.CDS.3717 and ERR2230143.contigs.RAST.CDS.953 and unknown gene | -
UAPGR: UDP-N-acetylenolpyruvoylglucosamine reductase | H+ + NADPH + UDP-N-acetyl-3-O-(1-carboxyvinyl)-D-glucosamine -> NADP+ + UDP-N-acetylmuramate | cytosol | 1.1.1.158 | ERR2230143.contigs.RAST.CDS.688 | -
UAMAS: UDP-N-acetylmuramoyl-L-alanine synthetase | L-alanine + ATP + UDP-N-acetylmuramate -> ADP + H+ + phosphate + UDP-N-acetylmuramoyl-L-alanine | cytosol | 6.3.2.8 | ERR2230143.contigs.RAST.CDS.4093 | -
UAMAGS: UDP-N-acetylmuramoyl-L-alanyl-D-glutamate synthetase | ATP + D-Glutamate + UDP-N-acetylmuramoyl-L-alanine -> ADP + H+ + phosphate + UDP-N-acetylmuramoyl-L-alanyl-D-glutamate | cytosol | 6.3.2.9 | ERR2230143.contigs.RAST.CDS.4096 | -
UAAGDS: UDP-N-acetylmuramoyl-L-alanyl-D-glutamyl-meso-2,6-diaminopimelate synthetase | meso-2,6-Diaminoheptanedioate + ATP + UDP-N-acetylmuramoyl-L-alanyl-D-glutamate -> ADP + H+ + phosphate + UDP-N-acetylmuramoyl-L-alanyl-D-gamma-glutamyl-meso-2,6-diaminopimelate | cytosol | 6.3.2.13 | ERR2230143.contigs.RAST.CDS.4098 | -
UGMDDS: UDP-N-acetylmuramoyl-L-alanyl-D-glutamyl-meso-2,6-diaminopimeloyl-D-alanyl-D-alanine synthetase | D-Alanyl-D-alanine + ATP + UDP-N-acetylmuramoyl-L-alanyl-D-gamma-glutamyl-meso-2,6-diaminopimelate -> ADP + H+ + phosphate + UDP-N-acetylmuramoyl-L-alanyl-D-glutamyl-meso-2,6-diaminopimeloyl-D-alanyl-D-alanine | cytosol | 6.3.2.15 | - | -
PAPPT3: phospho-N-acetylmuramoyl-pentapeptide-transferase (meso-2,6-diaminopimelate) | Undecaprenyl phosphate + UDP-N-acetylmuramoyl-L-alanyl-D-glutamyl-meso-2,6-diaminopimeloyl-D-alanyl-D-alanine -> Undecaprenyl-diphospho-N-acetylmuramoyl-L-alanyl-D-glutamyl-meso-2,6-diaminopimeloyl-D-alanyl-D-alanine + UMP | cytosol | 2.7.8.13 | ERR2230143.contigs.RAST.CDS.4097 | -
UAGPT3: UDP-N-acetylglucosamine-N-acetylmuramyl-(pentapeptide)pyrophosphoryl-undecaprenol N-acetylglucosamine transferase | UDP-N-acetyl-alpha-D-glucosamine(2-) + Undecaprenyl-diphospho-N-acetylmuramoyl-L-alanyl-D-glutamyl-meso-2,6-diaminopimeloyl-D-alanyl-D-alanine -> H+ + Undecaprenyl-diphospho-N-acetylmuramoyl-(N-acetylglucosamine)-L-ala-D-glu-meso-2,6-diaminopimeloyl-D-ala-D-ala + UDP | cytosol | 2.4.1.227 | ERR2230143.contigs.RAST.CDS.4094 | -
GLNSP3: glutamine synthetase (uaagmda) | ATP + Ammonium + Undecaprenyl-diphospho-N-acetylmuramoyl-(N-acetylglucosamine)-L-ala-D-glu-meso-2,6-diaminopimeloyl-D-ala-D-ala -> ADP + H+ + phosphate + Undecaprenyl-diphospho-N-acetylmuramoyl-(N-acetylglucosamine)-L-alanyl-D-glutaminyl-meso-2,6-diaminopimeloyl-D-alanyl-D-alanine | cytosol | 6.3.1.2 | ERR2230143.contigs.RAST.CDS.2653 | -
PEPGLY: Peptidoglycan subunit synthesis | Peptidoglycan polymer (n-1 subunits) + H+ + Undecaprenyl-diphospho-N-acetylmuramoyl-(N-acetylglucosamine)-L-ala-D-glu-meso-2,6-diaminopimeloyl-D-ala-D-ala -> Peptidoglycan polymer (n subunits) + CO2 + Undecaprenyl diphosphate | cytosol | - | - | -
UDCPDP: undecaprenyl-diphosphatase | H2O + Undecaprenyl diphosphate -> H+ + phosphate + Undecaprenyl phosphate | cytosol | 3.6.1.27 | ERR2230143.contigs.RAST.CDS.617 | -
ACGAMT: UDP-N-acetylglucosamine:undecaprenylphosphate N-acetylglucosamine -1-phosphate transferase | UDP-N-acetyl-alpha-D-glucosamine(2-) + Undecaprenyl phosphate -> UMP + Undecaprenyl diphospho N-acetyl-glucosamine | cytosol | 2.7.8.33 | ERR2230143.contigs.RAST.CDS.1010 or ERR2230143.contigs.RAST.CDS.1011 or ERR2230143.contigs.RAST.CDS.2990 or ERR2230143.contigs.RAST.CDS.1298 or ERR2230143.contigs.RAST.CDS.1108 or ERR2230143.contigs.RAST.CDS.2722 | -
PAPPT2: phospho-N-acetylmuramoyl-pentapeptide-transferase (gamma-glutamate) | UDP-N-acetylmuramoyl-L-alanyl-gamma-D-glutamyl-L-lysyl-D-alanyl-D-alanine + Undecaprenyl phosphate -> Undecaprenyl-diphospho-N-acetylmuramoyl-L-alanyl-gamma-D-glutamyl-L-lysyl-D-alanyl-D-alanine + UMP | cytosol | 2.7.8.13 | ERR2230143.contigs.RAST.CDS.4097 | -
UAGPT2: UDP-N-acetylglucosamine-N-acetylmuramyl-(pentapeptide)pyrophosphoryl-undecaprenol N-acetylglucosamine transferase | Undecaprenyl-diphospho-N-acetylmuramoyl-L-alanyl-gamma-D-glutamyl-L-lysyl-D-alanyl-D-alanine + UDP-N-acetyl-alpha-D-glucosamine(2-) -> H+ + Undecaprenyl-diphospho-N-acetylmuramoyl-(N-acetylglucosamine)-L-alanyl-gamma-D-glutamyl-L-lysyl-D-alanyl-D-alanine + UDP | cytosol | 2.4.1.227 | ERR2230143.contigs.RAST.CDS.4094 | -
GLNSP2: glutamine synthetase (uaaGgla) | ATP + Ammonium + Undecaprenyl-diphospho-N-acetylmuramoyl-(N-acetylglucosamine)-L-alanyl-gamma-D-glutamyl-L-lysyl-D-alanyl-D-alanine -> ADP + H+ + phosphate + Undecaprenyl-diphospho-N-acetylmuramoyl-(N-acetylglucosamine)-L-alanyl-D-isoglutaminyl-L-lysyl-D-alanyl-D-alanine | cytosol | 6.3.1.2 | ERR2230143.contigs.RAST.CDS.2653 | -
UDCPDPS: Undecaprenyl diphosphate synthase | Farnesyl diphosphate + 8 Isopentenyl diphosphate -> 8 Diphosphate + Undecaprenyl diphosphate | cytosol | 2.5.1.31 | ERR2230143.contigs.RAST.CDS.3595 or ERR2230143.contigs.RAST.CDS.4243 | -
URFGTT | 2-Octaprenyl-6-methoxy-1,4-benzoquinone + S-Adenosyl-L-methionine -> 2-Octaprenyl-3-methyl-6-methoxy-1,4-benzoquinone + S-Adenosyl-L-homocysteine + H+ | cytosol | 2.1.1.- | ERR2230143.contigs.RAST.CDS.3088 | -

Genes: ERR2230143.contigs.RAST.CDS.1010, ERR2230143.contigs.RAST.CDS.1011, ERR2230143.contigs.RAST.CDS.2990, ERR2230143.contigs.RAST.CDS.1298, ERR2230143.contigs.RAST.CDS.1108, ERR2230143.contigs.RAST.CDS.2722, ERR2230143.contigs.RAST.CDS.3957, ERR2230143.contigs.RAST.CDS.3714, ERR2230143.contigs.RAST.CDS.2653, ERR2230143.contigs.RAST.CDS.4097, ERR2230143.contigs.RAST.CDS.1384, ERR2230143.contigs.RAST.CDS.718, ERR2230143.contigs.RAST.CDS.2844, ERR2230143.contigs.RAST.CDS.3717, ERR2230143.contigs.RAST.CDS.953, ERR2230143.contigs.RAST.CDS.4098, ERR2230143.contigs.RAST.CDS.4094, ERR2230143.contigs.RAST.CDS.4096, ERR2230143.contigs.RAST.CDS.4093, ERR2230143.contigs.RAST.CDS.688, ERR2230143.contigs.RAST.CDS.617, ERR2230143.contigs.RAST.CDS.3595, ERR2230143.contigs.RAST.CDS.4243, ERR2230143.contigs.RAST.CDS.3088